Organism: Chlamydomonas reinhardtii
Source: MapMan bin assignment (PLAZA 5.0)

Subunit alpha (1):
- CHLRE_03g193850v5 (uncharacterized protein)

Subunit beta (1):
- CHLRE_17g703700v5 (uncharacterized protein)

MapMan bin: Cellular respiration > tricarboxylic acid cycle > succinyl-CoA ligase heterodimer
Identifier: 2.3.5
Parent bin: Cellular respiration > tricarboxylic acid cycle
Child terms with annotated genes: Cellular respiration > tricarboxylic acid cycle > succinyl-CoA ligase heterodimer > subunit alpha (1); Cellular respiration > tricarboxylic acid cycle > succinyl-CoA ligase heterodimer > subunit beta (1)
